Organism: Oryza sativa ssp. japonica
Source: MapMan bin assignment (PLAZA 5.0)

Genes assigned to this bin (1):
- LOC4340044 (ATP-dependent Clp protease proteolytic subunit-related protein 2, chloroplastic)

MapMan bin: Protein homeostasis > proteolysis > serine-type peptidase activities > mitochondrion Clp-type protease complex > proteolytic component ClpP2
Identifier: 19.4.2.8.1
Parent bin: Protein homeostasis > proteolysis > serine-type peptidase activities > mitochondrion Clp-type protease complex
